L-histidine biosynthesis in Chitinilyticum piscinae

Class: Amino-acid biosynthesis. Proteins placed by automatic annotation (unreviewed entries).

Sub-pathway: L-histidine from 5-phospho-alpha-D-ribose 1-diphosphate
Step 1 of 9: ATP phosphoribosyltransferase (EC 2.4.2.17). Genes: hisG (INR99_07335, A0A8J7K1V8)
  1-(5-phospho-beta-D-ribosyl)-ATP + diphosphate = 5-phospho-alpha-D-ribose 1-diphosphate + ATP [RHEA:18473]
Step 2 of 9: phosphoribosyl-ATP diphosphatase (EC 3.6.1.31). Genes: hisE (INR99_07455, A0A8J7FMG6)
  1-(5-phospho-beta-D-ribosyl)-ATP + H2O = 1-(5-phospho-beta-D-ribosyl)-5'-AMP + diphosphate + H(+) [RHEA:22828]
Step 3 of 9: phosphoribosyl-AMP cyclohydrolase (EC 3.5.4.19); phosphoribosyl-ATP diphosphatase (EC 3.6.1.31). Genes: hisI (INR99_07450, A0A8J7FJY5)
  1-(5-phospho-beta-D-ribosyl)-5'-AMP + H2O = 1-(5-phospho-beta-D-ribosyl)-5-[(5-phospho-beta-D-ribosylamino)methylideneamino]imidazole-4-carboxamide [RHEA:20049]
  1-(5-phospho-beta-D-ribosyl)-ATP + H2O = 1-(5-phospho-beta-D-ribosyl)-5'-AMP + diphosphate + H(+) [RHEA:22828]
Step 4 of 9: 1-(5-phosphoribosyl)-5-[(5-phosphoribosylamino)methylideneamino]imidazole-4-carboxamide isomerase (EC 5.3.1.16). Genes: hisA (INR99_07435, A0A8J7FK86)
  1-(5-phospho-beta-D-ribosyl)-5-[(5-phospho-beta-D-ribosylamino)methylideneamino]imidazole-4-carboxamide = 5-[(5-phospho-1-deoxy-D-ribulos-1-ylimino)methylamino]-1-(5-phospho-beta-D-ribosyl)imidazole-4-carboxamide [RHEA:15469]
Step 5 of 9: imidazole glycerol-phosphate synthase (EC 4.3.2.10). Genes: hisF (INR99_07440, A0A8J7K892)
  5-[(5-phospho-1-deoxy-D-ribulos-1-ylimino)methylamino]-1-(5-phospho-beta-D-ribosyl)imidazole-4-carboxamide + L-glutamine = D-erythro-1-(imidazol-4-yl)glycerol 3-phosphate + 5-amino-1-(5-phospho-beta-D-ribosyl)imidazole-4-carboxamide + L-glutamate + H(+) [RHEA:24793]
Step 5 of 9: imidazole glycerol-phosphate synthase (EC 4.3.2.10); glutaminase (EC 3.5.1.2). Genes: hisH (INR99_07420, A0A8J7KE75)
  5-[(5-phospho-1-deoxy-D-ribulos-1-ylimino)methylamino]-1-(5-phospho-beta-D-ribosyl)imidazole-4-carboxamide + L-glutamine = D-erythro-1-(imidazol-4-yl)glycerol 3-phosphate + 5-amino-1-(5-phospho-beta-D-ribosyl)imidazole-4-carboxamide + L-glutamate + H(+) [RHEA:24793]
  L-glutamine + H2O = L-glutamate + NH4(+) [RHEA:15889]
Step 6 of 9: imidazoleglycerol-phosphate dehydratase (EC 4.2.1.19). Genes: hisB (INR99_07415, A0A8J7G0M9)
  D-erythro-1-(imidazol-4-yl)glycerol 3-phosphate = 3-(imidazol-4-yl)-2-oxopropyl phosphate + H2O [RHEA:11040]
Step 7 of 9: histidinol-phosphate transaminase (EC 2.6.1.9). Genes: hisC (INR99_04215, A0A8J7FGA1), hisC (INR99_15255, A0A8J7FK68)
  L-histidinol phosphate + 2-oxoglutarate = 3-(imidazol-4-yl)-2-oxopropyl phosphate + L-glutamate [RHEA:23744]
Step 9 of 9: histidinol dehydrogenase (EC 1.1.1.23). Genes: hisD (INR99_07345, A0A8J7KE72)
  L-histidinol + 2 NAD(+) + H2O = L-histidine + 2 NADH + 3 H(+) [RHEA:20641]

Not placed at a step:
Other members. Genes: hisZ (INR99_09495, A0A8J7FMZ3)
